aerobic respiration I (cytochrome c)

Organism: Chromochloris zofingiensis
Source: CzofingiensisCyc enzyme list, placed on PMN pathways by enzyme name (computationally predicted pathway/genome database)

Identifier: PWY-3781
Pathway class: Aerobic Respiration; Electron Transfer Chains
Evidence in the reference record: computational

Summary (from the reference record of this pathway):
NADH and FADH2 are formed in the glycolytic and TCA cycles. Each of these energy-rich molecules has a pair of electrons with high transfer potential. The free energy liberated during transfer of those electrons can be used for synthesizing ATP. This electron transfer is performed by a series of four large electron carriers complexes also known as complex I-IV (electron transport chain or respiratory chain), present in the inner mitochondrial membrane. These complexes facilitate the passage of electrons from lower to higher redox potentials. Of those complexes, complex I and II are involved in the oxidation of NADH and FADH2. The flow of electrons resulting from this oxidation causes protons to be pumped from the matrix side to the intermembrane space. This flow generates a proton-motive force composed of a pH gradient and a membrane potential. Those protons flow back into the matrix through various routes. Particularly, protons flow back through the ATP-synthesizing complex embedded in the mitochondrial membrane leading to the synthesis of ATP. Aerobic respiration combines the transport of electrons resulting from the oxidation of NADH and FADH2, paralleled with the creation of a proton gradient and accompanying membrane potential, leading to the synthesis of ATP.

Reactions in order:
1. 5 H+ [in] + NADH [in] + a ubiquinone <=> 4 H+ [out] + NAD+ [in] + a ubiquinol (EC 7.1.1.2; NADH-DEHYDROG-A-RXN; location: inner membrane (sensu Gram-negative Bacteria))
   enzyme: NADH:ubiquinone oxidoreductase, encoded by Cz12g09060, Cz16g05180, Cz19g08130, Cz07g16140
   enzyme: NADH:ubiquinone oxidoreductase (H+-transporting), encoded by Cz08g01250, Cz05g14010, Cz12g00190, Cz12g16270, CzMTg00150, CzMTg00250, CzMTg00080, CzMTg00120, CzMTg00130, CzMTg00310, CzMTg00320, Cz03g12120, Cz02g00300, Cz14g14250, Cz02g06240, Cz14g19010, Cz14g19020, Cz09g05210, Cz09g07050, Cz09g25040, Cz16g19250, Cz02g19080, Cz19g05160, Cz17g15200, Cz02g34220, Cz18g10140, Cz10g28080, Cz05g31270, Cz03g20130, Cz05g18120, Cz05g32050
2. a ubiquinol + 2 oxidized c-type cytochrome [out] => 2 H+ [out] + a ubiquinone + 2 reduced c-type cytochrome [out] (EC 7.1.1.8; 1.10.2.2-RXN)
   enzyme: ubiquinol-cytochrome C oxidoreductase, encoded by CzMTg00010, Cz03g08180, Cz02g33020, Cz02g13140, Cz10g20270, CzCPg01120
3. dioxygen [in] + 8 H+ [in] + 4 reduced c-type cytochrome [out] => 4 H+ [out] + 2 H2O [in] + 4 oxidized c-type cytochrome [out] (EC 7.1.1.9; CYTOCHROME-C-OXIDASE-RXN)
   enzyme: cytochrome c oxidase, encoded by CzMTg00100, CzMTg00040, CzMTg00050, Cz15g01180, Cz11g25070
4. a ubiquinone + succinate [in] => a ubiquinol + fumarate [in] (EC 1.3.5.1; SUCCINATE-DEHYDROGENASE-UBIQUINONE-RXN; location: inner membrane (sensu Gram-negative Bacteria))
   enzyme: succinate:quinone oxidoreductase, encoded by Cz03g18320

Genes (47): Cz12g09060, Cz08g01250, Cz05g14010, Cz16g05180, Cz12g00190, Cz12g16270, CzMTg00150, CzMTg00250, CzMTg00080, CzMTg00120, CzMTg00130, CzMTg00310, CzMTg00320, Cz03g12120, Cz02g00300, Cz14g14250, Cz02g06240, Cz14g19010, Cz14g19020, Cz09g05210, Cz09g07050, Cz09g25040, Cz16g19250, Cz02g19080, Cz19g05160, Cz19g08130, Cz17g15200, Cz02g34220, Cz07g16140, Cz18g10140, Cz10g28080, Cz05g31270, Cz03g20130, Cz05g18120, Cz05g32050, CzMTg00010, Cz03g08180, Cz02g33020, Cz02g13140, Cz10g20270, CzCPg01120, CzMTg00100, CzMTg00040, CzMTg00050, Cz15g01180, Cz11g25070, Cz03g18320
